EMBL GEMs Pseudovibrio stylochi UST20140214 052: Alternate Carbon Metabolism
Organism: Pseudovibrio stylochi UST20140214 052
101 reactions and 93 genes.
The model file names no subsystems; reactions are grouped by the subsystem or pathway that their identifiers have in BiGG, VMH, KEGG or MetaCyc, so a group may be only a fragment of its pathway.

reaction | equation | compartment | EC | gene rule | PMID
5-dehydro-D-gluconate reductase | 5-Dehydro-D-gluconate + H+ + NADPH <-> D-Gluconate + NADP+ | cytosol | 1.1.1.69 | WP_068085613.1 | -
Gluconokinase | ATP + D-Gluconate -> 6-Phospho-D-gluconate + ADP + H+ | cytosol | 2.7.1.12 | WP_068084667.1 | -
Arabinose-5-phosphate isomerase | D-Ribulose 5-phosphate <-> D-Arabinose 5-phosphate | cytosol | 5.3.1.13 | WP_082735784.1 | -
N-acetylmuramate 6-phosphate hydrolase | N-acetylmuramate 6-phosphate + H2O -> N-Acetyl-D-glucosamine 6-phosphate + D-Lactate | cytosol | 4.2.1.126 | WP_068084132.1 | -
N-acetylglucosamine-6-phosphate deacetylase | N-Acetyl-D-glucosamine 6-phosphate + H2O -> Acetate + D-Glucosamine 6-phosphate | cytosol | 3.5.1.25 | WP_068086075.1 | -
N-acetylmannosamine 6-phosphate epimerase | N-Acetyl-D-mannosamine 6-phosphate <-> N-Acetyl-D-glucosamine 6-phosphate | cytosol | 5.1.3.9 | - | -
N-Acetylneuraminate lyase | N-Acetylneuraminate -> N-Acetyl-D-mannosamine + Pyruvate | cytosol | 4.1.3.3 | WP_068084927.1 | -
N-acetyl-D-mannosamine kinase | N-Acetyl-D-mannosamine + ATP -> N-Acetyl-D-mannosamine 6-phosphate + ADP + H+ | cytosol | 2.7.1.60 | WP_068085105.1 | -
Alcohol dehydrogenase (glycerol) | D-Glyceraldehyde + H+ + NADH <-> Glycerol + NAD+ | cytosol | 1.1.1.72 | WP_068083736.1 or WP_068088520.1 | -
Glycerol dehydrogenase | Glycerol + NAD+ -> Dihydroxyacetone + H+ + NADH | cytosol | 1.1.1.6 | WP_068088054.1 | -
Glycerol kinase | ATP + Glycerol -> ADP + Glycerol 3-phosphate + H+ | cytosol | 2.7.1.30 | WP_068087240.1 | -
Glycerol-3-phosphate dehydrogenase (NADP) | Glycerol 3-phosphate + NADP+ <-> Dihydroxyacetone phosphate + H+ + NADPH | cytosol | 1.1.1.94 | WP_068086693.1 | -
Alkaline phosphatase | Dihydroxyacetone phosphate + H2O -> Dihydroxyacetone + Phosphate | cytosol | 3.1.3.2 | WP_068088820.1 | -
Rhamnulose-1-phosphate aldolase | L-Rhamnulose 1-phosphate <-> Dihydroxyacetone phosphate + L-Lactaldehyde | cytosol | 4.1.2.19 | WP_068088511.1 | -
Lactaldehyde dehydrogenase | H2O + L-Lactaldehyde + NAD+ -> 2 H+ + L-Lactate + NADH | cytosol | 1.2.1.22 | WP_068087871.1 or WP_068088662.1 or WP_068088852.1 | -
Alcohol dehydrogenase (butanol) | NAD+ + Butanol <-> Butanal + H+ + NADH | cytosol | 1.1.1, 1.1.1.- | WP_068088520.1 | -
Aldehyde dehydrogenase (butanal, NAD) | Butanal + H2O + NAD+ -> Butyrate (n-C4:0) + 2 H+ + NADH | cytosol | - | WP_068088852.1 | -
Aldehyde dehydrogenase (phenylacetaldehyde, NAD) | H2O + NAD+ + Phenylacetaldehyde <-> 2 H+ + NADH + Phenylacetic acid | cytosol | 1.2.1.5 | WP_068087871.1 | -
Phenylacetate-CoA ligase | ATP + CoA + Phenylacetic acid -> AMP + Phenylacetyl-CoA + Diphosphate | cytosol | 6.2.1.30 | WP_068086637.1 or WP_068086961.1 | -
Ring 1,2-phenylacetyl-CoA epoxidase (NADPH) | H+ + NADPH + O2 + Phenylacetyl-CoA -> H2O + NADP+ + Ring 1,2-epoxyphenylacetyl-CoA | cytosol | - | - | -
Ring 1,2-epoxyphenylacetyl-CoA isomerase (oxepin-CoA forming) | Ring 1,2-epoxyphenylacetyl-CoA <-> 2-oxepin-2(3H)-ylideneacetyl-CoA | cytosol | - | WP_068086645.1 | -
Oxepin-CoA hydrolase/ 3-oxo-5,6-dehydrosuberyl-CoA semialdehyde dehydrogenase (NADP+) | 2-oxepin-2(3H)-ylideneacetyl-CoA + 2 H2O + NADP+ -> 3-oxo-5,6-dehydrosuberyl-CoA + 2 H+ + NADPH | cytosol | - | WP_068086660.1 | -
3-oxo-5,6-dehydrosuberyl-CoA thiolase | 3-oxo-5,6-dehydrosuberyl-CoA + CoA -> 2,3-dehydroadipyl-CoA + Acetyl-CoA | cytosol | 2.3.1.223 | WP_068086622.1 and WP_068086645.1 | -
2,3-dehydroadipyl-CoA hydratase | 2,3-dehydroadipyl-CoA + H2O <-> (3S)-3-Hydroxyadipyl-CoA | cytosol | 4.2.1.17 | WP_068086671.1 or WP_068089156.1 or WP_082735824.1 | -
3-hydroxyadipyl-CoA dehydrogenase (NAD+) | (3S)-3-Hydroxyadipyl-CoA + NAD+ <-> H+ + NADH + 3-Oxoadipyl-CoA | cytosol | 1.1.1.35 | WP_068086671.1 | -
Allantoate amidohydrolase | Allantoate + 2 H+ + 2 H2O -> CO2 + 2 Ammonium + (-)-Ureidoglycolate | cytosol | 3.5.3.9 | WP_068083530.1 | -
Altronate hydrolase | D-Altronate -> 2-Dehydro-3-deoxy-D-gluconate + H2O | cytosol | 4.2.1.7 | WP_068082739.1 | -
2-dehydro-3-deoxygluconokinase | 2-Dehydro-3-deoxy-D-gluconate + ATP -> 2-Dehydro-3-deoxy-D-gluconate 6-phosphate + ADP + H+ | cytosol | 2.7.1.45 | WP_068087943.1 | -
L-fucose isomerase | D Arabinose <-> D-Ribulose | cytosol | 5.3.1.3 | WP_068084510.1 | -
3,5-cyclic-nucleotide phosphodiesterase | H2O + Cyclic diguanosine monophosphate -> H+ + 5-Phosphoguanylyl(3->5)guanosine | cytosol | - | WP_068083581.1 or WP_068083723.1 or WP_068085099.1 or WP_068086525.1 or WP_068087836.1 or WP_082735611.1 | -
Cytidine hydrolase | Cytidine + H2O -> Cytosine + D-Ribose | cytosol | 3.2.2.8 | WP_068085209.1 | -
Ribokinase | ATP + D-Ribose -> ADP + H+ + Alpha-D-Ribose 5-phosphate | cytosol | 2.7.1.15 | WP_068083405.1 or WP_068086132.1 | -
Phosphopentomutase | Alpha-D-Ribose 1-phosphate <-> Alpha-D-Ribose 5-phosphate | cytosol | 5.4.2, 5.4.2.2, 5.4.2.7 | WP_068083395.1 | -
2,3-diaminopropionate amonnia lyase | 2,3-diaminopropionate + H2O -> 2 Ammonium + Pyruvate | cytosol | 4.3.1.15 | WP_068080565.1 or WP_068088040.1 | -
2,4-dihydroxyhept-2-ene-1,7-dioic acid aldolase | 2,4-Dihydroxyhept-2-enedioate -> Pyruvate + Succinic semialdehyde | cytosol | 4.1.2.52 | - | -
Deoxyribokinase | ATP + Deoxyribose -> 2-Deoxy-D-ribose 5-phosphate + ADP + H+ | cytosol | 2.7.1.15 | - | -
Deoxyribose-phosphate aldolase | 2-Deoxy-D-ribose 5-phosphate -> Acetaldehyde + Glyceraldehyde 3-phosphate | cytosol | 4.1.2.4 | WP_068083389.1 or WP_068088103.1 | -
Aldehyde dehydrogenase (acetaldehyde, NAD) | Acetaldehyde + H2O + NAD+ -> Acetate + 2 H+ + NADH | cytosol | 1.2.1.5 | WP_068085340.1 or WP_068087871.1 or WP_068088852.1 | -
Phosphopentomutase 2 (deoxyribose) | 2-Deoxy-D-ribose 1-phosphate <-> 2-Deoxy-D-ribose 5-phosphate | cytosol | 5.4.2.7 | WP_068083395.1 | -
D(-)-tartrate dehydratase | D-tartrate -> H2O + Oxaloacetate | cytosol | 4.2.1.81 | WP_068081351.1 | -
Glycerol-2-phosphate phosphatase | Glycerol 2-phosphate + H2O -> Glycerol + Phosphate | cytosol | 3.1.3.19 | WP_068087081.1 | -
A-galactosidase (melibiose) | H2O + Melibiose -> D-Galactose + D-Glucose | cytosol | 3.2.1.22 | WP_068088699.1 | -
Galactokinase | ATP + D-Galactose <-> ADP + Alpha-D-Galactose 1-phosphate + H+ | cytosol | 2.7.1.6 | - | -
UDPglucose--hexose-1-phosphate uridylyltransferase | Alpha-D-Galactose 1-phosphate + UDPglucose <-> D-Glucose 1-phosphate + UDPgalactose | cytosol | 2.7.7.12 | - | -
Phosphoglucomutase | D-Glucose 1-phosphate <-> D-Glucose 6-phosphate | cytosol | 5.4.2.5 | WP_068084516.1 | -
UDPglucose 4-epimerase | UDPglucose <-> UDPgalactose | cytosol | 5.1.3.2 | WP_082735772.1 | -
Glucarate dehydratase | D-Glucarate -> 5-Dehydro-4-deoxy-D-glucarate + H2O | cytosol | 4.2.1.40 | - | -
5-dehydro-4-deoxyglucarate aldolase | 5-Dehydro-4-deoxy-D-glucarate -> 2-Hydroxy-3-oxopropanoate + Pyruvate | cytosol | 4.1.2.20 | WP_068089029.1 | -
Hydroxypyruvate isomerase | Hydroxypyruvate <-> 2-Hydroxy-3-oxopropanoate | cytosol | 5.3.1.22 | WP_068088063.1 | -
Tartronate semialdehyde reductase | 2-Hydroxy-3-oxopropanoate + H+ + NADH <-> (R)-Glycerate + NAD+ | cytosol | 1.1.1.60 | WP_068082153.1 or WP_068084668.1 or WP_068088060.1 | -
Glucuronate isomerase (D-glucuronate) | D-Glucuronate <-> D-Fructuronate | cytosol | 5.3.1.12 | WP_068088695.1 | -
Mannonate oxidoreductase | D-Mannonate + NAD+ <-> D-Fructuronate + H+ + NADH | cytosol | 1.1.1.57 | WP_068087949.1 | -
Glucuronate isomerase (D-galacturonate) | D-Galacturonate <-> D-Tagaturonate | cytosol | 5.3.1.12 | WP_068088695.1 | -
Tagaturonate reductase | D-Altronate + NAD+ <-> H+ + NADH + D-Tagaturonate | cytosol | 1.1.1.58 | WP_068082736.1 | -
L-gulonate reductase | 2 NAD+ + L-gulonate -> D-Fructuronate + 2 NADH | cytosol | 1.1.1.380 | - | -
Hydroxypyruvate reductase (NADH) | H+ + Hydroxypyruvate + NADH -> (R)-Glycerate + NAD+ | cytosol | 1.1.1.81 | WP_068083332.1 or WP_068084479.1 or WP_068085610.1 or WP_068087158.1 | -
Hydroxypyruvate reductase (NADPH) | H+ + Hydroxypyruvate + NADPH -> (R)-Glycerate + NADP+ | cytosol | 1.1.1.81 | WP_068083332.1 | -
L-idonate 5-dehydrogenase | 5-Dehydro-D-gluconate + H+ + NADH <-> L-Idonate + NAD+ | cytosol | 1.1.1.366 | WP_068089020.1 | -
L-indonate 5-dehydrogenase (NADP) | 5-Dehydro-D-gluconate + H+ + NADPH -> L-Idonate + NADP+ | cytosol | 1.1.1.264 | WP_068089020.1 | -
Ketoinositol reductase | Myo-Inositol + NADP+ <-> H+ + NADPH + 2-Inosose | cytosol | - | WP_068086715.1 or WP_068088380.1 | -
2-methylcitrate dehydratase | 2-Methylcitrate -> Cis-2-Methylaconitate + H2O | cytosol | 4.2.1.79 | - | -
2-methylisocitrate dehydratase | Cis-2-Methylaconitate + H2O <-> Methylisocitrate | cytosol | 4.2.1.99 | WP_068083352.1 | -
Maltodextrin glucosidase (maltoheptaose) | H2O + Maltoheptaose -> D-Glucose + Maltohexaose | cytosol | 3.2.1.20 | WP_068087844.1 or WP_068088699.1 | -
Maltodextrin glucosidase (maltohexaose) | H2O + Maltohexaose -> D-Glucose + Maltopentaose | cytosol | 3.2.1.20 | WP_068087844.1 or WP_068088699.1 | -
Maltodextrin glucosidase (maltopentaose) | H2O + Maltopentaose -> D-Glucose + Maltotetraose | cytosol | 3.2.1.74 | WP_068087844.1 or WP_068088699.1 | -
Maltodextrin glucosidase (maltotetraose) | H2O + Maltotetraose -> D-Glucose + Maltotriose | cytosol | - | WP_068087844.1 or WP_068088699.1 | -
Maltodextrin glucosidase (maltotriose) | H2O + Maltotriose -> D-Glucose + Maltose | cytosol | 3.2.1.20 | WP_068087844.1 or WP_068088699.1 | -
Maltose trehalose isomerase | Trehalose <-> Maltose | cytosol | 5.4.99.16 | - | -
Methylmalonyl-CoA mutase | Succinyl-CoA -> (S)-Methylmalonyl-CoA | cytosol | - | WP_068084139.1 | -
Methylmalonyl-CoA decarboxylase | H+ + (S)-Methylmalonyl-CoA -> CO2 + Propanoyl-CoA | cytosol | 4.1.1.9 | - | -
Pyruvate synthase | 2-Oxobutanoate + CoA + Ferredoxin (oxidized form 4:2) <-> CO2 + H+ + Propanoyl-CoA + Ferredoxin (reduced form 4:2) | cytosol | - | - | -
4-methyl-2-oxopentaoate dehydrogenase (ferredoxin) | 4-Methyl-2-oxopentanoate + CoA + Ferredoxin (oxidized form 4:2) <-> CO2 + H+ + Isovaleryl-CoA + Ferredoxin (reduced form 4:2) | cytosol | - | - | -
3-oxoacid CoA-transferase (Succinyl-CoA: 3-methylbutanoate) | Succinyl-CoA + 3-Methylbutanoic acid <-> Succinate + Isovaleryl-CoA | cytosol | - | - | -
Phosphate acetyltransferase | Phosphate + Propanoyl-CoA -> CoA + Propanoyl phosphate | cytosol | 2.3.1.8 | - | -
Propionate kinase | ADP + Propanoyl phosphate <-> ATP + Propionate (n-C3:0) | cytosol | 2.7.2.15 | WP_068083293.1 or WP_068086102.1 | -
Acetate-CoA ligase (ADP-forming) | ATP + CoA + Propionate (n-C3:0) -> ADP + Phosphate + Propanoyl-CoA | cytosol | 6.2.1.13 | WP_068084393.1 | -
Methylmalonyl-CoA epimerase | (R)-Methylmalonyl-CoA <-> (S)-Methylmalonyl-CoA | cytosol | 5.1.99.1 | WP_068082802.1 | -
Methylmalonyl-CoA mutase | Succinyl-CoA -> (R)-Methylmalonyl-CoA | cytosol | 5.4.99.2 | WP_068084139.1 or (WP_068081453.1 and WP_068081456.1) | -
D-mannonate hydrolyase | D-Mannonate -> 2-Dehydro-3-deoxy-D-gluconate + H2O | cytosol | 4.2.1.8 | WP_068088716.1 | -
2-Oxobutanoate formate lyase | 2-Oxobutanoate + CoA -> Formate + Propanoyl-CoA | cytosol | 2.3.1.54 | WP_082735897.1 or (WP_068089558.1 and WP_082735897.1) | -
Formyl-CoA Transferase | Formyl-CoA + Oxalate <-> Formate + Oxalyl-CoA | cytosol | 2.8.3.16 | WP_082735815.1 | -
Oxalyl-CoA decarboxylase | H+ + Oxalyl-CoA -> CO2 + Formyl-CoA | cytosol | 4.1.1.8 | - | -
Phosphoglycolate phosphatase | 2-Phosphoglycolate + H2O -> Glycolate + Phosphate | cytosol | 3.1.3.18 | WP_068081255.1 or WP_068081962.1 or WP_068082381.1 or WP_068082453.1 or WP_068084516.1 | -
Glycolate oxidase | Glycolate + Ubiquinone-8 -> Glyoxylate + Ubiquinol-8 | cytosol | - | (WP_068081087.1 and WP_068081092.1) or (WP_068081085.1 and WP_068081087.1 and WP_068081092.1) | -
Glycolate oxidase | Glycolate + Menaquinone 8 -> Glyoxylate + Menaquinol 8 | cytosol | - | (WP_068081087.1 and WP_068081092.1) or (WP_068081085.1 and WP_068081087.1 and WP_068081092.1) | -
Glycolate oxidase | 2-Demethylmenaquinone 8 + Glycolate -> 2-Demethylmenaquinol 8 + Glyoxylate | cytosol | - | (WP_068081087.1 and WP_068081092.1) or (WP_068081085.1 and WP_068081087.1 and WP_068081092.1) | -
Phosphomannomutase | D-Mannose 1-phosphate <-> D-Mannose 6-phosphate | cytosol | 5.4.2.8 | WP_068087556.1 | -
Mannose 6-phosphate phosphatase | H2O + D-Mannose 6-phosphate -> D-Mannose + Phosphate | cytosol | - | WP_068081000.1 | -
Hexokinase (D-mannose:ATP) | ATP + D-Mannose -> ADP + H+ + D-Mannose 6-phosphate | cytosol | 2.7.1.7 | - | -
L-rhamnose isomerase | L-Rhamnose <-> L-Rhamnulose | cytosol | 5.3.1.14 | WP_068088517.1 | -
Rhamnulokinase | ATP + L-Rhamnulose -> ADP + H+ + L-Rhamnulose 1-phosphate | cytosol | 2.7.1.5 | WP_068088514.1 | -
Sucrose hydrolyzing enzyme | H2O + Sucrose -> D-Fructose + D-Glucose | cytosol | 3.2.1.48 | WP_068087844.1 | -
Hexokinase (D-fructose:ATP) | ATP + D-Fructose -> ADP + D-Fructose 6-phosphate + H+ | cytosol | 2.7.1.4 | WP_068088772.1 | -
UDPglucose pyrophosphohydrolase | H2O + UDPglucose -> D-Glucose 1-phosphate + 2 H+ + UMP | periplasm | 3.6.1.9 | WP_068083566.1 | -
Uridine hydrolase | H2O + Uridine -> D-Ribose + Uracil | cytosol | 3.2.2.3 | WP_068085209.1 | -
Xylose isomerase | D-Xylose <-> D-Xylulose | cytosol | 5.3.1.5 | - | -
Xylulokinase | ATP + D-Xylulose -> ADP + H+ + D-Xylulose 5-phosphate | cytosol | 2.7.1.17 | WP_068088109.1 | -
Gamma-glutamyl-gamma aminobutyric acid dehydrogenase | Gamma-glutamyl-gamma-butyraldehyde + H2O + NADP+ <-> Gamma-glutamyl-gamma aminobutyric acid + 2 H+ + NADPH | cytosol | 1.2.1.- | WP_068087871.1 | -
Gamma-glutamyl-gamma-aminobutyric acid hydrolase | Gamma-glutamyl-gamma aminobutyric acid + H2O -> 4-Aminobutanoate + L-Glutamate | cytosol | 3.5.1.94 | - | -
Gamma glutamyl putrescine synthase | ATP + L-Glutamate + Putrescine -> ADP + Gamma-glutamyl-putrescine + H+ + Phosphate | cytosol | 6.3.1.11 | WP_068087881.1 | -
Gamma glutamyl putrescine oxidase | Gamma-glutamyl-putrescine + H2O + O2 -> Gamma-glutamyl-gamma-butyraldehyde + Hydrogen peroxide + Ammonium | cytosol | - | WP_068085723.1 | -

Genes: WP_068085613.1, WP_082735784.1, WP_068084393.1, WP_068084132.1, WP_068084927.1, WP_068086075.1, WP_068083736.1, WP_068088520.1, WP_068087871.1, WP_068085340.1, WP_068088852.1, WP_068088820.1, WP_068083530.1, WP_068082739.1, WP_068085105.1, WP_068084510.1, WP_068083581.1, WP_068083723.1, WP_068085099.1, WP_068086525.1, WP_068087836.1, WP_082735611.1, WP_068085209.1, WP_068080565.1, WP_068088040.1, WP_068087943.1, WP_068086671.1, WP_068089156.1, WP_082735824.1, WP_068083389.1, WP_068088103.1, WP_068081351.1, WP_082735815.1, WP_068087081.1, WP_068086693.1, WP_068088699.1, WP_068085723.1, WP_068087881.1, WP_068089029.1, WP_068088054.1, WP_068081087.1, WP_068081092.1, WP_068081085.1, WP_068087240.1, WP_068084667.1, WP_068088695.1, WP_068088772.1, WP_068088063.1, WP_068083332.1, WP_068084479.1, WP_068085610.1, WP_068087158.1, WP_068089020.1, WP_068086715.1, WP_068088380.1, WP_068088662.1, WP_068087949.1, WP_068083352.1, WP_068087844.1, WP_068082802.1, WP_068084139.1, WP_068081453.1, WP_068081456.1, WP_068081000.1, WP_068088716.1, WP_082735897.1, WP_068089558.1, WP_068086660.1, WP_068086622.1, WP_068086645.1, WP_068086637.1, WP_068086961.1, WP_068081255.1, WP_068081962.1, WP_068082381.1, WP_068082453.1, WP_068084516.1, WP_068087556.1, WP_068083293.1, WP_068086102.1, WP_068083395.1, WP_068083405.1, WP_068086132.1, WP_068088517.1, WP_068088514.1, WP_068088511.1, WP_068082736.1, WP_068082153.1, WP_068084668.1, WP_068088060.1, WP_082735772.1, WP_068083566.1, WP_068088109.1